# Protein biosynthesis > organelle machinery > translation initiation

Organism: Zoysia japonica ssp. nagirizaki
Source: MapMan bin assignment (PLAZA 5.0)

Protein biosynthesis > organelle machinery > translation initiation > initiation factor (IF-2) (1):
- Zjn_sc00006.1.g02480.1.sm.mkhc

Protein biosynthesis > organelle machinery > translation initiation > initiation factor (IF-3) (1):
Zjn_sc00051.1.g00820.1.sm.mkhc

Identifier: 17.7.3
Parent bin: Protein biosynthesis > organelle machinery
Child terms with annotated genes: Protein biosynthesis > organelle machinery > translation initiation > initiation factor (IF-2) (1); Protein biosynthesis > organelle machinery > translation initiation > initiation factor (IF-3) (1)
